Isopentenyl diphosphate biosynthesis via mevalonate pathway in Halopiger xanaduensis SH-6

Class: Isoprenoid biosynthesis. Proteins placed by automatic annotation (unreviewed entries).

Sub-pathway: isopentenyl diphosphate from (R)-mevalonate
Step 1 of 3: mevalonate kinase (EC 2.7.1.36). Genes: mvk (Halxa_0731, F8D650)
  (R)-mevalonate + ATP = (R)-5-phosphomevalonate + ADP + H(+) [RHEA:17065]
